# Photosynthesis > calvin cycle > phosphoribulokinase

Organism: Acer truncatum
Source: MapMan bin assignment (PLAZA 5.0)

Genes assigned to this bin (1):
- Atru.chr6.1571

Identifier: 1.2.11
Parent bin: Photosynthesis > calvin cycle
